Pentose phosphate pathway in Aquamicrobium aerolatum DSM 21857

Class: Carbohydrate degradation. Proteins placed by automatic annotation (unreviewed entries).

Sub-pathway: D-ribose 5-phosphate from D-ribulose 5-phosphate (non-oxidative stage)
Step 1 of 1: ribose-5-phosphate isomerase (EC 5.3.1.6). Genes: rpiA (SAMN03080618_01274, A0A1I3KVV7)
  aldehydo-D-ribose 5-phosphate = D-ribulose 5-phosphate [RHEA:14657]

Sub-pathway: D-glyceraldehyde 3-phosphate and beta-D-fructose 6-phosphate from D-ribose 5-phosphate and D-xylulose 5-phosphate (non-oxidative stage)
Step 2 of 3: transaldolase (EC 2.2.1.2). Genes: tal (SAMN03080618_03234, A0A1I3S240)
  D-sedoheptulose 7-phosphate + D-glyceraldehyde 3-phosphate = D-erythrose 4-phosphate + beta-D-fructose 6-phosphate [RHEA:17053]

Sub-pathway: D-ribulose 5-phosphate from D-glucose 6-phosphate (oxidative stage)
Step 1 of 3: glucose-6-phosphate dehydrogenase (NADP(+)) (EC 1.1.1.49); glucose-6-phosphate dehydrogenase [NAD(P)(+)] (EC 1.1.1.363). Genes: zwf (SAMN03080618_00923, A0A1I3JNB1)
  D-glucose 6-phosphate + NADP(+) = 6-phospho-D-glucono-1,5-lactone + NADPH + H(+) [RHEA:15841]
Step 2 of 3: 6-phosphogluconolactonase (EC 3.1.1.31). Genes: pgl (SAMN03080618_00922, A0A1I3JN83)
  6-phospho-D-glucono-1,5-lactone + H2O = 6-phospho-D-gluconate + H(+) [RHEA:12556]
Step 3 of 3: phosphogluconate dehydrogenase (NADP(+)-dependent, decarboxylating) (EC 1.1.1.44). Genes: SAMN03080618_02166 (A0A1I3NV85)
  6-phospho-D-gluconate + NADP(+) = D-ribulose 5-phosphate + CO2 + NADPH [RHEA:10116]
